Nitrogen metabolism - Bacteroides pectinophilus
KEGG pathway bpen00910
Organism: Bacteroides pectinophilus (Prokaryotes > Bacteria > Clostridia > unclassified Eubacteriales)
Derived from the reference map by orthology, which does not show that the pathway is active here.
Class: Metabolism > Energy metabolism

[Reactions]
* Carbamoyl phosphate => Carbamate. ATP + Carbamate <=> ADP + Carbamoyl phosphate (R01395, EC 2.7.2.2). Catalysed by carbamate kinase: NQ488_07930.
* Ammonia => L-Glutamine. ATP + L-Glutamate + Ammonia <=> ADP + Orthophosphate + L-Glutamine (R00253, EC 6.3.1.2). Catalysed by glutamine synthetase: glnA (NQ488_10650), NQ488_13425.
* L-Glutamate <=> Ammonia. L-Glutamate + NADP+ + H2O <=> 2-Oxoglutarate + Ammonia + NADPH + H+ (R00248, EC 1.4.1.13, 1.4.1.4). Catalysed by glutamate dehydrogenase (NADP+): gdhA (NQ488_03365); glutamate synthase (NADPH) large chain: gltB (NQ488_10530); glutamate synthase (NADPH) small chain: NQ488_04085, gltA (NQ488_07025), NQ488_10525.
* L-Glutamine => L-Glutamate. 2 L-Glutamate + NADP+ <=> L-Glutamine + 2-Oxoglutarate + NADPH + H+ (R00114, EC 1.4.1.13). Catalysed by glutamate synthase (NADPH) large chain: gltB; glutamate synthase (NADPH) small chain: NQ488_04085, gltA, NQ488_10525.
* Hydroxylamine => Ammonia. Ammonia + NAD+ + H2O <=> Hydroxylamine + NADH + H+ (R00143, EC 1.7.99.1). Catalysed by hydroxylamine reductase: hcp (NQ488_02835).
* 2-Nitropropane => Nitrite. Ethylnitronate + Oxygen + Reduced FMN <=> Acetaldehyde + Nitrite + FMN + H2O (R00025, EC 1.13.12.16). Catalysed by nitronate monooxygenase: NQ488_11005.
